One subsystem of EMBL GEMs Kaistia soli DSM 19436, a genome-scale metabolic model of Kaistia soli DSM 19436: 153 reactions and 23 genes.
The model file names no subsystems; reactions are grouped by the subsystem or pathway that their identifiers have in BiGG, VMH, KEGG or MetaCyc, so a group may be only a fragment of its pathway.

reaction | equation | compartment | EC | gene rule | PMID
Acyl-(acyl carrier protein):phosphate acyltransferase (C12:0) | Dodecanoyl-ACP (n-C12:0ACP) + H+ + Phosphate → Acyl carrier protein + Dodecanoly-phosphate (n-C12:0) | cytosol | - | WP_073057261.1 or (WP_073051051.1 and WP_073057261.1) | -
Acyl-phosphate:glycerol-3-phosphate acyltransferase (C12:0) | Dodecanoly-phosphate (n-C12:0) + Glycerol 3-phosphate → 1-dodecanoyl-sn-glycerol 3-phosphate + H+ + Phosphate | cytosol | - | WP_073058133.1 | -
1-tetradecanoyl-sn-glycerol 3-phosphate O-acyltransferase (n-C12:0) | 1-dodecanoyl-sn-glycerol 3-phosphate + Dodecanoyl-ACP (n-C12:0ACP) → Acyl carrier protein + 1,2-didodecanoyl-sn-glycerol 3-phosphate | cytosol | 2.3.1.51 | WP_073052994.1 | -
CDP-diacylglycerol synthetase (n-C12:0) | CTP + H+ + 1,2-didodecanoyl-sn-glycerol 3-phosphate → CDP-1,2-didodecanoylglycerol + Diphosphate | cytosol | 2.7.7.41 | WP_084527096.1 | -
CDP-Diacylglycerol pyrophostatase (n-C12:0) | CDP-1,2-didodecanoylglycerol + H2O → CMP + 2 H+ + 1,2-didodecanoyl-sn-glycerol 3-phosphate | cytosol | 3.6.1.26 | WP_084526875.1 | -
Phosphatidylglycerol synthase (n-C12:0) | CDP-1,2-didodecanoylglycerol + Glycerol 3-phosphate → CMP + H+ + Phosphatidylglycerophosphate (didodecanoyl, n-C12:0) | cytosol | 2.7.8.5 | WP_073052640.1 | -
Phosphatidylserine syntase (n-C12:0) | CDP-1,2-didodecanoylglycerol + L-Serine → CMP + H+ + Phosphatidylserine (didodecanoyl, n-C12:0) | cytosol | 2.7.8.8 | - | -
Phosphatidylserine decarboxylase (n-C12:0) | H+ + Phosphatidylserine (didodecanoyl, n-C12:0) → CO2 + Phosphatidylethanolamine (didodecanoyl, n-C12:0) | cytosol | 4.1.1.65 | - | -
Acylphosphatase (C12:0) | Dodecanoly-phosphate (n-C12:0) + H2O → Dodecanoate (n-C12:0) + 2 H+ + Phosphate | cytosol | - | WP_073055369.1 | -
2-acyl-glycerophospho-ethanolamine acyltransferase (n-C12:0) | 2-Acyl-sn-glycero-3-phosphoethanolamine (n-C12:0) + ATP + Dodecanoate (n-C12:0) → AMP + Phosphatidylethanolamine (didodecanoyl, n-C12:0) + Diphosphate | cytosol | - | WP_073051529.1 or WP_073055248.1 | -
2-acyl-glycerophospho-glycerol acyltransferase (n-C12:0) | 2-Acyl-sn-glycero-3-phosphoglycerol (n-C12:0) + ATP + Dodecanoate (n-C12:0) → AMP + Phosphatidylglycerol (didodecanoyl, n-C12:0) + Diphosphate | cytosol | - | WP_073051529.1 or WP_073055248.1 | -
Acyl-(acyl carrier protein):phosphate acyltransferase (C14:0) | H+ + Myristoyl-ACP (n-C14:0ACP) + Phosphate → Acyl carrier protein + Tetradecanoyl-phosphate (n-C14:0) | cytosol | - | WP_073057261.1 or (WP_073051051.1 and WP_073057261.1) | -
Acyl-phosphate:glycerol-3-phosphate acyltransferase (C14:0) | Glycerol 3-phosphate + Tetradecanoyl-phosphate (n-C14:0) → 1-tetradecanoyl-sn-glycerol 3-phosphate + H+ + Phosphate | cytosol | - | WP_073058133.1 | -
1-tetradecanoyl-sn-glycerol 3-phosphate O-acyltransferase (n-C14:0) | 1-tetradecanoyl-sn-glycerol 3-phosphate + Myristoyl-ACP (n-C14:0ACP) → Acyl carrier protein + 1,2-ditetradecanoyl-sn-glycerol 3-phosphate | cytosol | 2.3.1.51 | WP_073052994.1 | -
CDP-diacylglycerol synthetase (n-C14:0) | CTP + H+ + 1,2-ditetradecanoyl-sn-glycerol 3-phosphate → CDP-1,2-ditetradecanoylglycerol + Diphosphate | cytosol | 2.7.7.41 | WP_084527096.1 | -
CDP-Diacylglycerol pyrophostatase (n-C14:0) | CDP-1,2-ditetradecanoylglycerol + H2O → CMP + 2 H+ + 1,2-ditetradecanoyl-sn-glycerol 3-phosphate | cytosol | 3.6.1.26 | WP_084526875.1 | -
Phosphatidylglycerol synthase (n-C14:0) | CDP-1,2-ditetradecanoylglycerol + Glycerol 3-phosphate → CMP + H+ + Phosphatidylglycerophosphate (ditetradecanoyl, n-C14:0) | cytosol | - | WP_073052640.1 | -
Phosphatidylserine syntase (n-C14:0) | CDP-1,2-ditetradecanoylglycerol + L-Serine → CMP + H+ + Phosphatidylserine (ditetradecanoyl, n-C14:0) | cytosol | - | - | -
Phosphatidylserine decarboxylase (n-C14:0) | H+ + Phosphatidylserine (ditetradecanoyl, n-C14:0) → CO2 + Phosphatidylethanolamine (ditetradecanoyl, n-C14:0) | cytosol | - | - | -
Acylphosphatase (C14:0) | H2O + Tetradecanoyl-phosphate (n-C14:0) → 2 H+ + Phosphate + Tetradecanoate (n-C14:0) | cytosol | - | WP_073055369.1 | -
2-acyl-glycerophospho-ethanolamine acyltransferase (n-C14:0) | 2-Acyl-sn-glycero-3-phosphoethanolamine (n-C14:0) + ATP + Tetradecanoate (n-C14:0) → AMP + Phosphatidylethanolamine (ditetradecanoyl, n-C14:0) + Diphosphate | cytosol | - | WP_073051529.1 or WP_073055248.1 | -
2-acyl-glycerophospho-glycerol acyltransferase (n-C14:0) | 2-Acyl-sn-glycero-3-phosphoglycerol (n-C14:0) + ATP + Tetradecanoate (n-C14:0) → AMP + Phosphatidylglycerol (ditetradecanoyl, n-C14:0) + Diphosphate | cytosol | - | WP_073051529.1 or WP_073055248.1 | -
Acyl-(acyl carrier protein):phosphate acyltransferase (C14:1) | H+ + Phosphate + Cis-tetradec-7-enoyl-[acyl-carrier protein] (n-C14:1) → Acyl carrier protein + Tetradecanoyl-phosphate (n-C14:1) | cytosol | - | WP_073057261.1 or (WP_073051051.1 and WP_073057261.1) | -
Acyl-phosphate:glycerol-3-phosphate acyltransferase (C14:1) | Glycerol 3-phosphate + Tetradecanoyl-phosphate (n-C14:1) → 1-tetradec-7-enoyl-sn-glycerol 3-phosphate + H+ + Phosphate | cytosol | - | WP_073058133.1 | -
1-tetradec-7-enoyl-sn-glycerol 3-phosphate O-acyltransferase (n-C14:1) | 1-tetradec-7-enoyl-sn-glycerol 3-phosphate + Cis-tetradec-7-enoyl-[acyl-carrier protein] (n-C14:1) → Acyl carrier protein + 1,2-ditetradec-7-enoyl-sn-glycerol 3-phosphate | cytosol | 2.3.1.51 | WP_073052994.1 | -
CDP-diacylglycerol synthetase (n-C14:1) | CTP + H+ + 1,2-ditetradec-7-enoyl-sn-glycerol 3-phosphate → CDP-1,2-ditetradec-7-enoylglycerol + Diphosphate | cytosol | 2.7.7.41 | WP_084527096.1 | -
CDP-Diacylglycerol pyrophostatase (n-C14:1) | CDP-1,2-ditetradec-7-enoylglycerol + H2O → CMP + 2 H+ + 1,2-ditetradec-7-enoyl-sn-glycerol 3-phosphate | cytosol | 3.6.1.26 | WP_084526875.1 | -
Phosphatidylglycerol synthase (n-C14:1) | CDP-1,2-ditetradec-7-enoylglycerol + Glycerol 3-phosphate → CMP + H+ + Phosphatidylglycerophosphate (ditetradec-7-enoyl, n-C14:1) | cytosol | - | WP_073052640.1 | -
Phosphatidylserine syntase (n-C14:1) | CDP-1,2-ditetradec-7-enoylglycerol + L-Serine → CMP + H+ + Phosphatidylserine (ditetradec-7-enoyl, n-C14:1) | cytosol | - | - | -
Phosphatidylserine decarboxylase (n-C14:1) | H+ + Phosphatidylserine (ditetradec-7-enoyl, n-C14:1) → CO2 + Phosphatidylethanolamine (ditetradec-7-enoyl, n-C14:1) | cytosol | - | - | -
Acylphosphatase (C14:1) | H2O + Tetradecanoyl-phosphate (n-C14:1) → 2 H+ + Phosphate + Tetradecenoate (n-C14:1) | cytosol | - | WP_073055369.1 | -
2-acyl-glycerophospho-ethanolamine acyltransferase (n-C14:1) | 2-Acyl-sn-glycero-3-phosphoethanolamine (n-C14:1) + ATP + Tetradecenoate (n-C14:1) → AMP + Phosphatidylethanolamine (ditetradec-7-enoyl, n-C14:1) + Diphosphate | cytosol | - | WP_073051529.1 or WP_073055248.1 | -
2-acyl-glycerophospho-glycerol acyltransferase (n-C14:1) | 2-Acyl-sn-glycero-3-phosphoglycerol (n-C14:1) + ATP + Tetradecenoate (n-C14:1) → AMP + Phosphatidylglycerol (ditetradec-7-enoyl, n-C14:1) + Diphosphate | cytosol | - | WP_073051529.1 or WP_073055248.1 | -
Acyl-(acyl carrier protein):phosphate acyltransferase (C16:0) | H+ + Palmitoyl-ACP (n-C16:0ACP) + Phosphate → Acyl carrier protein + Hexadecanoyl-phosphate (n-C16:0) | cytosol | - | WP_073057261.1 or (WP_073051051.1 and WP_073057261.1) | -
Acyl-phosphate:glycerol-3-phosphate acyltransferase (C16:0) | Glycerol 3-phosphate + Hexadecanoyl-phosphate (n-C16:0) → 1-hexadecanoyl-sn-glycerol 3-phosphate + H+ + Phosphate | cytosol | - | WP_073058133.1 | -
1-hexadecanoyl-sn-glycerol 3-phosphate O-acyltransferase (n-C16:0) | 1-hexadecanoyl-sn-glycerol 3-phosphate + Palmitoyl-ACP (n-C16:0ACP) → Acyl carrier protein + 1,2-dihexadecanoyl-sn-glycerol 3-phosphate | cytosol | 2.3.1.51 | WP_073052994.1 or WP_084527259.1 | -
CDP-diacylglycerol synthetase (n-C16:0) | CTP + H+ + 1,2-dihexadecanoyl-sn-glycerol 3-phosphate → CDP-1,2-dihexadecanoylglycerol + Diphosphate | cytosol | 2.7.7.41 | WP_084527096.1 | -
CDP-Diacylglycerol pyrophostatase (n-C16:0) | CDP-1,2-dihexadecanoylglycerol + H2O → CMP + 2 H+ + 1,2-dihexadecanoyl-sn-glycerol 3-phosphate | cytosol | 3.6.1.26 | WP_084526875.1 | -
CDPPT160 | CDP-1,2-dihexadecanoylglycerol + Myo-Inositol → CMP + H+ + Phosphatidyl 1D myo inositol | cytosol | - | - | -
Phosphatidylglycerol synthase (n-C16:0) | CDP-1,2-dihexadecanoylglycerol + Glycerol 3-phosphate → CMP + H+ + Phosphatidylglycerophosphate (dihexadecanoyl, n-C16:0) | cytosol | 2.7.8.5 | WP_073052640.1 | -
Phosphatidylserine syntase (n-C16:0) | CDP-1,2-dihexadecanoylglycerol + L-Serine → CMP + H+ + Phosphatidylserine (dihexadecanoyl, n-C16:0) | cytosol | 2.7.8.8 | WP_073058486.1 | -
Phosphatidylserine decarboxylase (n-C16:0) | H+ + Phosphatidylserine (dihexadecanoyl, n-C16:0) → CO2 + Phosphatidylethanolamine (dihexadecanoyl, n-C16:0) | cytosol | 4.1.1.65 | WP_073058487.1 | -
Acylphosphatase (C16:0) | H2O + Hexadecanoyl-phosphate (n-C16:0) → 2 H+ + Hexadecanoate (n-C16:0) + Phosphate | cytosol | - | WP_073055369.1 | -
2-acyl-glycerophospho-ethanolamine acyltransferase (n-C16:0) | 2-Acyl-sn-glycero-3-phosphoethanolamine (n-C16:0) + ATP + Hexadecanoate (n-C16:0) → AMP + Phosphatidylethanolamine (dihexadecanoyl, n-C16:0) + Diphosphate | cytosol | 2.3.1.40 | WP_073051529.1 or WP_073055248.1 | -
2-acyl-glycerophospho-glycerol acyltransferase (n-C16:0) | 2-Acyl-sn-glycero-3-phosphoglycerol (n-C16:0) + ATP + Hexadecanoate (n-C16:0) → AMP + Phosphatidylglycerol (dihexadecanoyl, n-C16:0) + Diphosphate | cytosol | - | WP_073051529.1 or WP_073055248.1 | -
Acyl-(acyl carrier protein):phosphate acyltransferase (C16:1) | H+ + Cis-hexadec-9-enoyl-[acyl-carrier protein] (n-C16:1) + Phosphate → Acyl carrier protein + Hexadecanoyl-phosphate (n-C16:1) | cytosol | - | WP_073057261.1 or (WP_073051051.1 and WP_073057261.1) | -
Acyl-phosphate:glycerol-3-phosphate acyltransferase (C16:1) | Glycerol 3-phosphate + Hexadecanoyl-phosphate (n-C16:1) → 1-hexadec-9-enoyl-sn-glycerol 3-phosphate + H+ + Phosphate | cytosol | - | WP_073058133.1 | -
1-hexadec-7-enoyl-sn-glycerol 3-phosphate O-acyltransferase (n-C16:1) | 1-hexadec-9-enoyl-sn-glycerol 3-phosphate + Cis-hexadec-9-enoyl-[acyl-carrier protein] (n-C16:1) → Acyl carrier protein + 1,2-dihexadec-9-enoyl-sn-glycerol 3-phosphate | cytosol | 2.3.1.51 | WP_073052994.1 | -
CDP-diacylglycerol synthetase (n-C16:1) | CTP + H+ + 1,2-dihexadec-9-enoyl-sn-glycerol 3-phosphate → CDP-1,2-dihexadec-9-enoylglycerol + Diphosphate | cytosol | 2.7.7.41 | WP_084527096.1 | -
CDP-Diacylglycerol pyrophostatase (n-C16:1) | CDP-1,2-dihexadec-9-enoylglycerol + H2O → CMP + 2 H+ + 1,2-dihexadec-9-enoyl-sn-glycerol 3-phosphate | cytosol | 3.6.1.26 | WP_084526875.1 | -
Phosphatidylglycerol synthase (n-C16:1) | CDP-1,2-dihexadec-9-enoylglycerol + Glycerol 3-phosphate → CMP + H+ + Phosphatidylglycerophosphate (dihexadec-9-enoyl, n-C16:1) | cytosol | 2.7.8.5 | WP_073052640.1 | -
Phosphatidylserine syntase (n-C16:1) | CDP-1,2-dihexadec-9-enoylglycerol + L-Serine → CMP + H+ + Phosphatidylserine (dihexadec-9-enoyl, n-C16:1) | cytosol | 2.7.8.8 | - | -
Phosphatidylserine decarboxylase (n-C16:1) | H+ + Phosphatidylserine (dihexadec-9-enoyl, n-C16:1) → CO2 + Phosphatidylethanolamine (dihexadec-9enoyl, n-C16:1) | cytosol | 4.1.1.65 | - | -
Acylphosphatase (C16:1) | H2O + Hexadecanoyl-phosphate (n-C16:1) → 2 H+ + Hexadecenoate (n-C16:1) + Phosphate | cytosol | - | WP_073055369.1 | -
2-acyl-glycerophospho-ethanolamine acyltransferase (n-C16:1) | 2-Acyl-sn-glycero-3-phosphoethanolamine (n-C16:1) + ATP + Hexadecenoate (n-C16:1) → AMP + Phosphatidylethanolamine (dihexadec-9enoyl, n-C16:1) + Diphosphate | cytosol | - | WP_073051529.1 or WP_073055248.1 | -
2-acyl-glycerophospho-glycerol acyltransferase (n-C16:1) | 2-Acyl-sn-glycero-3-phosphoglycerol (n-C16:1) + ATP + Hexadecenoate (n-C16:1) → AMP + Phosphatidylglycerol (dihexadec-9-enoyl, n-C16:1) + Diphosphate | cytosol | - | WP_073051529.1 or WP_073055248.1 | -
Acyl-(acyl carrier protein):phosphate acyltransferase (C18:0) | H+ + Octadecanoyl-ACP (n-C18:0ACP) + Phosphate → Acyl carrier protein + Octadecanoyl-phosphate (n-C18:0) | cytosol | - | WP_073057261.1 or (WP_073051051.1 and WP_073057261.1) | -
Acyl-phosphate:glycerol-3-phosphate acyltransferase (C18:0) | Glycerol 3-phosphate + Octadecanoyl-phosphate (n-C18:0) → 1-octadecanoyl-sn-glycerol 3-phosphate + H+ + Phosphate | cytosol | - | WP_073058133.1 | -
1-octadecanoyl-sn-glycerol 3-phosphate O-acyltransferase (n-C18:0) | 1-octadecanoyl-sn-glycerol 3-phosphate + Octadecanoyl-ACP (n-C18:0ACP) → Acyl carrier protein + 1,2-dioctadecanoyl-sn-glycerol 3-phosphate | cytosol | 2.3.1.51 | WP_073052994.1 | -
CDP-diacylglycerol synthetase (n-C18:0) | CTP + H+ + 1,2-dioctadecanoyl-sn-glycerol 3-phosphate → CDP-1,2-dioctadecanoylglycerol + Diphosphate | cytosol | 2.7.7.41 | WP_084527096.1 | -
CDP-Diacylglycerol pyrophostatase (n-C18:0) | CDP-1,2-dioctadecanoylglycerol + H2O → CMP + 2 H+ + 1,2-dioctadecanoyl-sn-glycerol 3-phosphate | cytosol | 3.6.1.26 | WP_084526875.1 | -
Phosphatidylglycerol synthase (n-C18:0) | CDP-1,2-dioctadecanoylglycerol + Glycerol 3-phosphate → CMP + H+ + Phosphatidylglycerophosphate (dioctadecanoyl, n-C18:0) | cytosol | 2.7.8.5 | WP_073052640.1 | -
Phosphatidylserine syntase (n-C18:0) | CDP-1,2-dioctadecanoylglycerol + L-Serine → CMP + H+ + Phosphatidylserine (dioctadecanoyl, n-C18:0) | cytosol | 2.7.8.8 | WP_073058486.1 | -
Phosphatidylserine decarboxylase (n-C18:0) | H+ + Phosphatidylserine (dioctadecanoyl, n-C18:0) → CO2 + Phosphatidylethanolamine (dioctadecanoyl, n-C18:0) | cytosol | 4.1.1.65 | WP_073058487.1 | -
Acylphosphatase (C18:0) | H2O + Octadecanoyl-phosphate (n-C18:0) → 2 H+ + Octadecanoate (n-C18:0) + Phosphate | cytosol | - | WP_073055369.1 | -
2-acyl-glycerophospho-ethanolamine acyltransferase (n-C18:0) | 2-Acyl-sn-glycero-3-phosphoethanolamine (n-C18:0) + ATP + Octadecanoate (n-C18:0) → AMP + Phosphatidylethanolamine (dioctadecanoyl, n-C18:0) + Diphosphate | cytosol | 2.3.1.40 | WP_073051529.1 or WP_073055248.1 | -
2-acyl-glycerophospho-glycerol acyltransferase (n-C18:0) | 2-Acyl-sn-glycero-3-phosphoglycerol (n-C18:0) + ATP + Octadecanoate (n-C18:0) → AMP + Phosphatidylglycerol (dioctadecanoyl, n-C18:0) + Diphosphate | cytosol | - | WP_073051529.1 or WP_073055248.1 | -
Acyl-(acyl carrier protein):phosphate acyltransferase (C18:1) | H+ + Cis-octadec-11-enoyl-[acyl-carrier protein] (n-C18:1) + Phosphate → Acyl carrier protein + Octadecanoyl-phosphate (n-C18:1) | cytosol | - | WP_073057261.1 or (WP_073051051.1 and WP_073057261.1) | -
Acyl-phosphate:glycerol-3-phosphate acyltransferase (C18:1) | Glycerol 3-phosphate + Octadecanoyl-phosphate (n-C18:1) → 1-octadec-11-enoyl-sn-glycerol 3-phosphate + H+ + Phosphate | cytosol | - | WP_073058133.1 | -
1-octadec-7-enoyl-sn-glycerol 3-phosphate O-acyltransferase (n-C18:1) | 1-octadec-11-enoyl-sn-glycerol 3-phosphate + Cis-octadec-11-enoyl-[acyl-carrier protein] (n-C18:1) → Acyl carrier protein + 1,2-dioctadec-11-enoyl-sn-glycerol 3-phosphate | cytosol | 2.3.1.51 | WP_073052994.1 | -
CDP-diacylglycerol synthetase (n-C18:1) | CTP + H+ + 1,2-dioctadec-11-enoyl-sn-glycerol 3-phosphate → CDP-1,2-dioctadec-11-enoylglycerol + Diphosphate | cytosol | 2.7.7.41 | WP_084527096.1 | -
CDP-Diacylglycerol pyrophostatase (n-C18:1) | CDP-1,2-dioctadec-11-enoylglycerol + H2O → CMP + 2 H+ + 1,2-dioctadec-11-enoyl-sn-glycerol 3-phosphate | cytosol | 3.6.1.26 | WP_084526875.1 | -
Phosphatidylglycerol synthase (n-C18:1) | CDP-1,2-dioctadec-11-enoylglycerol + Glycerol 3-phosphate → CMP + H+ + Phosphatidylglycerophosphate (dioctadec-11-enoyl, n-C18:1) | cytosol | 2.7.8.5 | WP_073052640.1 | -
Phosphatidylserine syntase (n-C18:1) | CDP-1,2-dioctadec-11-enoylglycerol + L-Serine → CMP + H+ + Phosphatidylserine (dioctadec-11-enoyl, n-C18:1) | cytosol | 2.7.8.8 | - | -
Phosphatidylserine decarboxylase (n-C18:1) | H+ + Phosphatidylserine (dioctadec-11-enoyl, n-C18:1) → CO2 + Phosphatidylethanolamine (dioctadec-11-enoyl, n-C18:1) | cytosol | 4.1.1.65 | - | -
Acylphosphatase (C18:1) | H2O + Octadecanoyl-phosphate (n-C18:1) → 2 H+ + Octadecenoate (n-C18:1) + Phosphate | cytosol | - | WP_073055369.1 | -
2-acyl-glycerophospho-ethanolamine acyltransferase (n-C18:1) | 2-Acyl-sn-glycero-3-phosphoethanolamine (n-C18:1) + ATP + Octadecenoate (n-C18:1) → AMP + Phosphatidylethanolamine (dioctadec-11-enoyl, n-C18:1) + Diphosphate | cytosol | - | WP_073051529.1 or WP_073055248.1 | -
2-acyl-glycerophospho-glycerol acyltransferase (n-C18:1) | 2-Acyl-sn-glycero-3-phosphoglycerol (n-C18:1) + ATP + Octadecenoate (n-C18:1) → AMP + Phosphatidylglycerol (dioctadec-11-enoyl, n-C18:1) + Diphosphate | cytosol | - | WP_073051529.1 or WP_073055248.1 | -
Diacylglycerol kinase (n-C16:0) | 1,2-Diacyl-sn-glycerol (dihexadecanoyl, n-C16:0) + ATP → ADP + H+ + 1,2-dihexadecanoyl-sn-glycerol 3-phosphate | cytosol | 2.7.1.107 | WP_073058079.1 or WP_084526811.1 | -
Glycerophosphodiester phosphodiesterase (Glycerophosphocholine) | Sn-Glycero-3-phosphocholine + H2O → Choline + Glycerol 3-phosphate + H+ | cytosol | 3.1.4.46 | WP_073057123.1 or WP_084526997.1 | -
Glycerol-3-phosphate dehydrogenase (NAD) | Glycerol 3-phosphate + NAD+ ⇌ Dihydroxyacetone phosphate + H+ + NADH | cytosol | 1.1.1.94 | WP_073053095.1 or WP_084527062.1 | -
Glycerol-3-phosphate dehydrogenase (NADP) | Dihydroxyacetone phosphate + H+ + NADPH → Glycerol 3-phosphate + NADP+ | cytosol | 1.1.1.94 | WP_073053095.1 | -
Glycerophosphodiester phosphodiesterase (Glycerophosphoserine) | Glycerophosphoserine + H2O → Glycerol 3-phosphate + H+ + L-Serine | cytosol | 3.1.4.46 | WP_073057123.1 or WP_084526997.1 | -
Glycerophosphodiester phosphodiesterase (Glycerophosphoinositol) | Sn-Glycero-3-phospho-1-inositol + H2O → Glycerol 3-phosphate + H+ + Myo-Inositol | cytosol | 3.1.4.44 | WP_073057123.1 or WP_084526997.1 | -
Lysophospholipase L2 (2-acylglycerophosphoethanolamine, n-C12:0) | 2-Acyl-sn-glycero-3-phosphoethanolamine (n-C12:0) + H2O → Dodecanoate (n-C12:0) + Sn-Glycero-3-phosphoethanolamine + H+ | cytosol | - | WP_073056617.1 | -
Glycerophosphodiester phosphodiesterase (Glycerophosphoethanolamine) | Sn-Glycero-3-phosphoethanolamine + H2O → Ethanolamine + Glycerol 3-phosphate + H+ | cytosol | 3.1.4.46 | WP_073057123.1 or WP_084526997.1 | -
Lysophospholipase L2 (2-acylglycerophosphoethanolamine, n-C14:0) | 2-Acyl-sn-glycero-3-phosphoethanolamine (n-C14:0) + H2O → Sn-Glycero-3-phosphoethanolamine + H+ + Tetradecanoate (n-C14:0) | cytosol | - | WP_073056617.1 | -
Lysophospholipase L2 (2-acylglycerophosphoethanolamine, n-C14:1) | 2-Acyl-sn-glycero-3-phosphoethanolamine (n-C14:1) + H2O → Sn-Glycero-3-phosphoethanolamine + H+ + Tetradecenoate (n-C14:1) | cytosol | - | WP_073056617.1 | -
Lysophospholipase L2 (2-acylglycerophosphoethanolamine, n-C16:0) | 2-Acyl-sn-glycero-3-phosphoethanolamine (n-C16:0) + H2O → Sn-Glycero-3-phosphoethanolamine + H+ + Hexadecanoate (n-C16:0) | cytosol | 3.1.1.5 | WP_073056617.1 | -
Lysophospholipase L2 (2-acylglycerophosphoethanolamine, n-C16:1) | 2-Acyl-sn-glycero-3-phosphoethanolamine (n-C16:1) + H2O → Sn-Glycero-3-phosphoethanolamine + H+ + Hexadecenoate (n-C16:1) | cytosol | - | WP_073056617.1 | -
Lysophospholipase L2 (2-acylglycerophosphoethanolamine, n-C18:0) | 2-Acyl-sn-glycero-3-phosphoethanolamine (n-C18:0) + H2O → Sn-Glycero-3-phosphoethanolamine + H+ + Octadecanoate (n-C18:0) | cytosol | 3.1.1.5 | WP_073056617.1 | -
Lysophospholipase L2 (2-acylglycerophosphoethanolamine, n-C18:1) | 2-Acyl-sn-glycero-3-phosphoethanolamine (n-C18:1) + H2O → Sn-Glycero-3-phosphoethanolamine + H+ + Octadecenoate (n-C18:1) | cytosol | - | WP_073056617.1 | -
Lysophospholipase L2 (2-acylglycerophosphoglycerol, n-C12:0) | 2-Acyl-sn-glycero-3-phosphoglycerol (n-C12:0) + H2O → Dodecanoate (n-C12:0) + Glycerophosphoglycerol + H+ | cytosol | - | WP_073056617.1 | -
Glycerophosphodiester phosphodiesterase (Glycerophosphoglycerol) | Glycerophosphoglycerol + H2O → Glycerol + Glycerol 3-phosphate + H+ | cytosol | 3.1.4.46 | WP_073057123.1 or WP_084526997.1 | -
Lysophospholipase L2 (2-acylglycerophosphoglycerol, n-C14:0) | 2-Acyl-sn-glycero-3-phosphoglycerol (n-C14:0) + H2O → Glycerophosphoglycerol + H+ + Tetradecanoate (n-C14:0) | cytosol | - | WP_073056617.1 | -
Lysophospholipase L2 (2-acylglycerophosphoglycerol, n-C14:1) | 2-Acyl-sn-glycero-3-phosphoglycerol (n-C14:1) + H2O → Glycerophosphoglycerol + H+ + Tetradecenoate (n-C14:1) | cytosol | - | WP_073056617.1 | -
Lysophospholipase L2 (2-acylglycerophosphoglycerol, n-C16:0) | 2-Acyl-sn-glycero-3-phosphoglycerol (n-C16:0) + H2O → Glycerophosphoglycerol + H+ + Hexadecanoate (n-C16:0) | cytosol | - | WP_073056617.1 | -
Lysophospholipase L2 (2-acylglycerophosphoglycerol, n-C16:1) | 2-Acyl-sn-glycero-3-phosphoglycerol (n-C16:1) + H2O → Glycerophosphoglycerol + H+ + Hexadecenoate (n-C16:1) | cytosol | - | WP_073056617.1 | -
Lysophospholipase L2 (2-acylglycerophosphoglycerol, n-C18:0) | 2-Acyl-sn-glycero-3-phosphoglycerol (n-C18:0) + H2O → Glycerophosphoglycerol + H+ + Octadecanoate (n-C18:0) | cytosol | - | WP_073056617.1 | -
Lysophospholipase L2 (2-acylglycerophosphoglycerol, n-C18:1) | 2-Acyl-sn-glycero-3-phosphoglycerol (n-C18:1) + H2O → Glycerophosphoglycerol + H+ + Octadecenoate (n-C18:1) | cytosol | - | WP_073056617.1 | -
Phosphatidylglycerol phosphate phosphatase (periplasm, n-C14:0) | H2O + Phosphatidylglycerophosphate (didodecanoyl, n-C12:0) → Phosphatidylglycerol (didodecanoyl, n-C12:0) + Phosphate | periplasm | 3.1.3.27 | - | -
Cardiolipin synthase (periplasmic, n-C12:0) | 2 Phosphatidylglycerol (didodecanoyl, n-C12:0) ⇌ Cardiolipin (tetradodecanoyl, n-C12:0) + Glycerol | periplasm | - | WP_073052329.1 or WP_073056159.1 | -
Cardiolipin hydrolase (periplasm, n-C12:0) | Cardiolipin (tetradodecanoyl, n-C12:0) + H2O → H+ + 1,2-didodecanoyl-sn-glycerol 3-phosphate + Phosphatidylglycerol (didodecanoyl, n-C12:0) | periplasm | - | - | -
Phospholipase A2 (phosphatidate, n-C12:0) (periplasm) | H2O + 1,2-didodecanoyl-sn-glycerol 3-phosphate → 1-dodecanoyl-sn-glycerol 3-phosphate + Dodecanoate (n-C12:0) + H+ | periplasm | 3.1.1.4 | - | -
Lysophospholipase L1 (2-acylglycerophosphotidate, n-C12:0) (periplasm) | 1-dodecanoyl-sn-glycerol 3-phosphate + H2O → Dodecanoate (n-C12:0) + Glycerol 3-phosphate + H+ | periplasm | 3.1.1.5 | WP_084527882.1 | -
Phospholipase A1 (phosphatidylglycerol, n-C12:0) (periplasm) | H2O + Phosphatidylglycerol (didodecanoyl, n-C12:0) → 2-Acyl-sn-glycero-3-phosphoglycerol (n-C12:0) + Dodecanoate (n-C12:0) + H+ | periplasm | - | - | -
Phospholipase A2 (phosphatidylglycerol, n-C12:0) (periplasm) | H2O + Phosphatidylglycerol (didodecanoyl, n-C12:0) → 1-Acyl-sn-glycero-3-phosphoglycerol (n-C12:0) + Dodecanoate (n-C12:0) + H+ | periplasm | - | - | -
Lysophospholipase L1 (2-acylglycerophosphoglycerol, n-C12:0) (periplasm) | 1-Acyl-sn-glycero-3-phosphoglycerol (n-C12:0) + H2O → Dodecanoate (n-C12:0) + Glycerophosphoglycerol + H+ | periplasm | - | WP_084527882.1 | -
Cardiolipin synthase (periplasmic, n-C14:0) | 2 Phosphatidylglycerol (ditetradecanoyl, n-C14:0) ⇌ Cardiolipin (tetratetradecanoyl, n-C14:0) + Glycerol | periplasm | - | WP_073052329.1 or WP_073056159.1 | -
Cardiolipin hydrolase (periplasm, n-C14:0) | Cardiolipin (tetratetradecanoyl, n-C14:0) + H2O → H+ + 1,2-ditetradecanoyl-sn-glycerol 3-phosphate + Phosphatidylglycerol (ditetradecanoyl, n-C14:0) | periplasm | - | - | -
Phospholipase A2 (phosphatidate, n-C14:0) (periplasm) | H2O + 1,2-ditetradecanoyl-sn-glycerol 3-phosphate → 1-tetradecanoyl-sn-glycerol 3-phosphate + H+ + Tetradecanoate (n-C14:0) | periplasm | 3.1.1.4 | - | -
Lysophospholipase L1 (2-acylglycerophosphotidate, n-C14:0) (periplasm) | 1-tetradecanoyl-sn-glycerol 3-phosphate + H2O → Glycerol 3-phosphate + H+ + Tetradecanoate (n-C14:0) | periplasm | 3.1.1.5 | WP_084527882.1 | -
Phospholipase A1 (phosphatidylglycerol, n-C14:0) (periplasm) | H2O + Phosphatidylglycerol (ditetradecanoyl, n-C14:0) → 2-Acyl-sn-glycero-3-phosphoglycerol (n-C14:0) + H+ + Tetradecanoate (n-C14:0) | periplasm | - | - | -
Cardiolipin synthase (periplasmic, n-C14:1) | 2 Phosphatidylglycerol (ditetradec-7-enoyl, n-C14:1) ⇌ Cardiolipin (tetratetradec-7-enoyl, n-C14:1) + Glycerol | periplasm | - | WP_073052329.1 or WP_073056159.1 | -
Cardiolipin hydrolase (periplasm, n-C14:1) | Cardiolipin (tetratetradec-7-enoyl, n-C14:1) + H2O → H+ + 1,2-ditetradec-7-enoyl-sn-glycerol 3-phosphate + Phosphatidylglycerol (ditetradec-7-enoyl, n-C14:1) | periplasm | - | - | -
Phospholipase A2 (phosphatidate, n-C14:1) (periplasm) | H2O + 1,2-ditetradec-7-enoyl-sn-glycerol 3-phosphate → 1-tetradec-7-enoyl-sn-glycerol 3-phosphate + H+ + Tetradecenoate (n-C14:1) | periplasm | 3.1.1.4 | - | -
Lysophospholipase L1 (2-acylglycerophosphotidate, n-C14:1) (periplasm) | 1-tetradec-7-enoyl-sn-glycerol 3-phosphate + H2O → Glycerol 3-phosphate + H+ + Tetradecenoate (n-C14:1) | periplasm | 3.1.1.5 | WP_084527882.1 | -
Phospholipase A1 (phosphatidylglycerol, n-C14:1) (periplasm) | H2O + Phosphatidylglycerol (ditetradec-7-enoyl, n-C14:1) → 2-Acyl-sn-glycero-3-phosphoglycerol (n-C14:1) + H+ + Tetradecenoate (n-C14:1) | periplasm | - | - | -
Cardiolipin synthase (periplasmic, n-C16:0) | 2 Phosphatidylglycerol (dihexadecanoyl, n-C16:0) ⇌ Cardiolipin (tetrahexadecanoyl, n-C16:0) + Glycerol | periplasm | - | WP_073052329.1 or WP_073056159.1 | -
Cardiolipin hydrolase (periplasm, n-C16:0) | Cardiolipin (tetrahexadecanoyl, n-C16:0) + H2O → H+ + 1,2-dihexadecanoyl-sn-glycerol 3-phosphate + Phosphatidylglycerol (dihexadecanoyl, n-C16:0) | periplasm | - | - | -
Phospholipase A2 (phosphatidate, n-C16:0) (periplasm) | H2O + 1,2-dihexadecanoyl-sn-glycerol 3-phosphate → 1-hexadecanoyl-sn-glycerol 3-phosphate + H+ + Hexadecanoate (n-C16:0) | periplasm | 3.1.1.4 | - | -
Lysophospholipase L1 (2-acylglycerophosphotidate, n-C16:0) (periplasm) | 1-hexadecanoyl-sn-glycerol 3-phosphate + H2O → Glycerol 3-phosphate + H+ + Hexadecanoate (n-C16:0) | periplasm | 3.1.1.5 | WP_084527882.1 | -
Phospholipase A1 (phosphatidylglycerol, n-C16:0) (periplasm) | H2O + Phosphatidylglycerol (dihexadecanoyl, n-C16:0) → 2-Acyl-sn-glycero-3-phosphoglycerol (n-C16:0) + H+ + Hexadecanoate (n-C16:0) | periplasm | - | - | -
Cardiolipin synthase (periplasmic, n-C16:1) | 2 Phosphatidylglycerol (dihexadec-9-enoyl, n-C16:1) ⇌ Cardiolipin (tetrahexadec-9-enoyl, n-C16:1) + Glycerol | periplasm | - | WP_073052329.1 or WP_073056159.1 | -
Cardiolipin hydrolase (periplasm, n-C16:1) | Cardiolipin (tetrahexadec-9-enoyl, n-C16:1) + H2O → H+ + 1,2-dihexadec-9-enoyl-sn-glycerol 3-phosphate + Phosphatidylglycerol (dihexadec-9-enoyl, n-C16:1) | periplasm | - | - | -
Phospholipase A2 (phosphatidate, n-C16:1) (periplasm) | H2O + 1,2-dihexadec-9-enoyl-sn-glycerol 3-phosphate → 1-hexadec-9-enoyl-sn-glycerol 3-phosphate + H+ + Hexadecenoate (n-C16:1) | periplasm | - | - | -
Lysophospholipase L1 (2-acylglycerophosphotidate, n-C16:1) (periplasm) | 1-hexadec-9-enoyl-sn-glycerol 3-phosphate + H2O → Glycerol 3-phosphate + H+ + Hexadecenoate (n-C16:1) | periplasm | - | WP_084527882.1 | -
Phospholipase A1 (phosphatidylglycerol, n-C16:1) (periplasm) | H2O + Phosphatidylglycerol (dihexadec-9-enoyl, n-C16:1) → 2-Acyl-sn-glycero-3-phosphoglycerol (n-C16:1) + H+ + Hexadecenoate (n-C16:1) | periplasm | - | - | -
Cardiolipin synthase (periplasmic, n-C18:0) | 2 Phosphatidylglycerol (dioctadecanoyl, n-C18:0) ⇌ Cardiolipin (tetraoctadecanoyl, n-C18:0) + Glycerol | periplasm | - | WP_073052329.1 or WP_073056159.1 | -
Cardiolipin hydrolase (periplasm, n-C18:0) | Cardiolipin (tetraoctadecanoyl, n-C18:0) + H2O → H+ + 1,2-dioctadecanoyl-sn-glycerol 3-phosphate + Phosphatidylglycerol (dioctadecanoyl, n-C18:0) | periplasm | - | - | -
Phospholipase A2 (phosphatidate, n-C18:0) (periplasm) | H2O + 1,2-dioctadecanoyl-sn-glycerol 3-phosphate → 1-octadecanoyl-sn-glycerol 3-phosphate + H+ + Octadecanoate (n-C18:0) | periplasm | 3.1.1.4 | - | -
Lysophospholipase L1 (2-acylglycerophosphotidate, n-C18:0) (periplasm) | 1-octadecanoyl-sn-glycerol 3-phosphate + H2O → Glycerol 3-phosphate + H+ + Octadecanoate (n-C18:0) | periplasm | 3.1.1.5 | WP_084527882.1 | -
Phospholipase A1 (phosphatidylglycerol, n-C18:0) (periplasm) | H2O + Phosphatidylglycerol (dioctadecanoyl, n-C18:0) → 2-Acyl-sn-glycero-3-phosphoglycerol (n-C18:0) + H+ + Octadecanoate (n-C18:0) | periplasm | - | - | -
Cardiolipin synthase (periplasmic, n-C18:1) | 2 Phosphatidylglycerol (dioctadec-11-enoyl, n-C18:1) ⇌ Cardiolipin (tetraoctadec-11-enoyl, n-C18:1) + Glycerol | periplasm | - | WP_073052329.1 or WP_073056159.1 | -
Cardiolipin hydrolase (periplasm, n-C18:1) | Cardiolipin (tetraoctadec-11-enoyl, n-C18:1) + H2O → H+ + 1,2-dioctadec-11-enoyl-sn-glycerol 3-phosphate + Phosphatidylglycerol (dioctadec-11-enoyl, n-C18:1) | periplasm | - | - | -
Phospholipase A2 (phosphatidate, n-C18:1) (periplasm) | H2O + 1,2-dioctadec-11-enoyl-sn-glycerol 3-phosphate → 1-octadec-11-enoyl-sn-glycerol 3-phosphate + H+ + Octadecenoate (n-C18:1) | periplasm | - | - | -
Lysophospholipase L1 (2-acylglycerophosphotidate, n-C18:1) (periplasm) | 1-octadec-11-enoyl-sn-glycerol 3-phosphate + H2O → Glycerol 3-phosphate + H+ + Octadecenoate (n-C18:1) | periplasm | - | WP_084527882.1 | -
Phospholipase A1 (phosphatidylglycerol, n-C18:1) (periplasm) | H2O + Phosphatidylglycerol (dioctadec-11-enoyl, n-C18:1) → 2-Acyl-sn-glycero-3-phosphoglycerol (n-C18:1) + H+ + Octadecenoate (n-C18:1) | periplasm | - | - | -
Phosphatidylglycerol phosphate phosphatase (periplasm, n-C14:0) | H2O + Phosphatidylglycerophosphate (ditetradecanoyl, n-C14:0) → Phosphatidylglycerol (ditetradecanoyl, n-C14:0) + Phosphate | periplasm | - | - | -
Phosphatidylglycerol phosphate phosphatase (periplasm, n-C14:1) | H2O + Phosphatidylglycerophosphate (ditetradec-7-enoyl, n-C14:1) → Phosphatidylglycerol (ditetradec-7-enoyl, n-C14:1) + Phosphate | periplasm | - | - | -
Phosphatidylglycerol phosphate phosphatase (periplasm, n-C16:0) | H2O + Phosphatidylglycerophosphate (dihexadecanoyl, n-C16:0) → Phosphatidylglycerol (dihexadecanoyl, n-C16:0) + Phosphate | periplasm | 3.1.3.27 | - | -
Phosphatidylglycerol phosphate phosphatase (periplasm, n-C16:1) | H2O + Phosphatidylglycerophosphate (dihexadec-9-enoyl, n-C16:1) → Phosphatidylglycerol (dihexadec-9-enoyl, n-C16:1) + Phosphate | periplasm | 3.1.3.27 | - | -
Phosphatidylglycerol phosphate phosphatase (periplasm, n-C18:0) | H2O + Phosphatidylglycerophosphate (dioctadecanoyl, n-C18:0) → Phosphatidylglycerol (dioctadecanoyl, n-C18:0) + Phosphate | periplasm | 3.1.3.27 | - | -
Phosphatidylglycerol phosphate phosphatase (periplasm, n-C18:1) | H2O + Phosphatidylglycerophosphate (dioctadec-11-enoyl, n-C18:1) → Phosphatidylglycerol (dioctadec-11-enoyl, n-C18:1) + Phosphate | periplasm | 3.1.3.27 | - | -
Phospholipase A1 (phosphatidylethanolamine, n-C12:0) (periplasm) | H2O + Phosphatidylethanolamine (didodecanoyl, n-C12:0) → 2-Acyl-sn-glycero-3-phosphoethanolamine (n-C12:0) + Dodecanoate (n-C12:0) + H+ | periplasm | - | - | -
Phospholipase A1 (phosphatidylethanolamine, n-C14:0) (periplasm) | H2O + Phosphatidylethanolamine (ditetradecanoyl, n-C14:0) → 2-Acyl-sn-glycero-3-phosphoethanolamine (n-C14:0) + H+ + Tetradecanoate (n-C14:0) | periplasm | - | - | -
Phospholipase A1 (phosphatidylethanolamine, n-C14:1) (periplasm) | H2O + Phosphatidylethanolamine (ditetradec-7-enoyl, n-C14:1) → 2-Acyl-sn-glycero-3-phosphoethanolamine (n-C14:1) + H+ + Tetradecenoate (n-C14:1) | periplasm | - | - | -
Phospholipase A1 (phosphatidylethanolamine, n-C16:1) (periplasm) | H2O + Phosphatidylethanolamine (dihexadec-9enoyl, n-C16:1) → 2-Acyl-sn-glycero-3-phosphoethanolamine (n-C16:1) + H+ + Hexadecenoate (n-C16:1) | periplasm | - | - | -
Phospholipase A1 (phosphatidylethanolamine, n-C18:1) (periplasm) | H2O + Phosphatidylethanolamine (dioctadec-11-enoyl, n-C18:1) → 2-Acyl-sn-glycero-3-phosphoethanolamine (n-C18:1) + H+ + Octadecenoate (n-C18:1) | periplasm | - | - | -
Phospholipase A2 (phosphatidylethanolamine, n-C16:0) (periplasm) | H2O + Phosphatidylethanolamine (dihexadecanoyl, n-C16:0) → 1-Acyl-sn-glycero-3-phosphoethanolamine (n-C16:0) + H+ + Hexadecanoate (n-C16:0) | periplasm | - | - | -
Lysophospholipase L1 (2-acylglycerophosphoethanolamine, n-C16:0) (periplasm) | 1-Acyl-sn-glycero-3-phosphoethanolamine (n-C16:0) + H2O → Sn-Glycero-3-phosphoethanolamine + H+ + Hexadecanoate (n-C16:0) | periplasm | - | WP_084527882.1 | -
Phospholipase A2 (phosphatidylethanolamine, n-C18:0) (periplasm) | H2O + Phosphatidylethanolamine (dioctadecanoyl, n-C18:0) → 1-Acyl-sn-glycero-3-phosphoethanolamine (n-C18:0) + H+ + Octadecanoate (n-C18:0) | periplasm | - | - | -
Lysophospholipase L1 (2-acylglycerophosphoethanolamine, n-C18:0) (periplasm) | 1-Acyl-sn-glycero-3-phosphoethanolamine (n-C18:0) + H2O → Sn-Glycero-3-phosphoethanolamine + H+ + Octadecanoate (n-C18:0) | periplasm | - | WP_084527882.1 | -

Genes: WP_073051529.1, WP_073055248.1, WP_073057261.1, WP_073051051.1, WP_073052994.1, WP_084527259.1, WP_073058133.1, WP_073055369.1, WP_084526875.1, WP_073052329.1, WP_073056159.1, WP_073058079.1, WP_084526811.1, WP_084527096.1, WP_073053095.1, WP_084527062.1, WP_073057123.1, WP_084526997.1, WP_084527882.1, WP_073056617.1, WP_073052640.1, WP_073058487.1, WP_073058486.1

Subsystem: Glycerophospholipid metabolism